Gluconeogenesis in Corynebacterium deserti GIMN1.010

Class: Carbohydrate biosynthesis. Proteins placed by automatic annotation (unreviewed entries).

Member: phosphoenolpyruvate carboxykinase (GTP) (EC 4.1.1.32). Genes: pckG (CDES_12870, A0A0M5IUK0)
  oxaloacetate + GTP = phosphoenolpyruvate + GDP + CO2 [RHEA:10388]
Member: fructose-bisphosphatase (EC 3.1.3.11). Genes: glpX (CDES_04925, A0A0M4CFA8)
  beta-D-fructose 1,6-bisphosphate + H2O = beta-D-fructose 6-phosphate + phosphate [RHEA:11064]
Member: glucose-6-phosphate isomerase (EC 5.3.1.9). Genes: pgi (CDES_04290, A0A0M3Q9A3)
  alpha-D-glucose 6-phosphate = beta-D-fructose 6-phosphate [RHEA:11816]
Member: triose-phosphate isomerase (EC 5.3.1.1). Genes: tpiA (CDES_07920, A0A0M3Q9N2)
  D-glyceraldehyde 3-phosphate = dihydroxyacetone phosphate [RHEA:18585]
Member: pyruvate carboxylase (EC 6.4.1.1). Genes: pyc (CDES_03520, A0A0M4CWJ0)
  hydrogencarbonate + pyruvate + ATP = oxaloacetate + ADP + phosphate + H(+) [RHEA:20844]
